A KEGG organism pathway
Organism: Ictidomys tridecemlineatus (thirteen-lined ground squirrel) (Eukaryotes > Animals > Mammals > Rodents)
Genes are placed on KEGG's reference pathway by orthology. The organism may not use every step.

[Reaction sequence 1]
1. (6Z,9Z,12Z,15Z,18Z,21Z)-Tetracosahexaenoyl-CoA => (2E,6Z,9Z,12Z,15Z,18Z,21Z)-Tetracosaheptaenoyl-CoA. (6Z,9Z,12Z,15Z,18Z,21Z)-Tetracosahexaenoyl-CoA + Oxygen <=> (2E,6Z,9Z,12Z,15Z,18Z,21Z)-Tetracosaheptaenoyl-CoA + Hydrogen peroxide (R07934, EC 1.3.3.6). Catalysed by acyl-CoA oxidase: Acox3 (101963198), Acox1 (101965362).
2. (2E,6Z,9Z,12Z,15Z,18Z,21Z)-Tetracosaheptaenoyl-CoA => (3R,6Z,9Z,12Z,15Z,18Z,21Z)-3-Hydroxytetracosahexaenoyl-CoA. (3R,6Z,9Z,12Z,15Z,18Z,21Z)-3-Hydroxytetracosahexaenoyl-CoA <=> (2E,6Z,9Z,12Z,15Z,18Z,21Z)-Tetracosaheptaenoyl-CoA + H2O (R07935, EC 4.2.1.119). Catalysed by (3R)-3-hydroxyacyl-CoA dehydrogenase / 3a,7a,12a-trihydroxy-5b-cholest-24-enoyl-CoA hydratase / enoyl-CoA hydratase 2: 101970390, Hsd17b4 (101975732).
3. (3R,6Z,9Z,12Z,15Z,18Z,21Z)-3-Hydroxytetracosahexaenoyl-CoA => (6Z,9Z,12Z,15Z,18Z,21Z)-3-Oxotetracosahexaenoyl-CoA. (3R,6Z,9Z,12Z,15Z,18Z,21Z)-3-Hydroxytetracosahexaenoyl-CoA + NAD+ <=> (6Z,9Z,12Z,15Z,18Z,21Z)-3-Oxotetracosahexaenoyl-CoA + NADH + H+ (R07936, EC 1.1.1.-). Catalysed by (3R)-3-hydroxyacyl-CoA dehydrogenase / 3a,7a,12a-trihydroxy-5b-cholest-24-enoyl-CoA hydratase / enoyl-CoA hydratase 2: 101970390, Hsd17b4.
4. (6Z,9Z,12Z,15Z,18Z,21Z)-3-Oxotetracosahexaenoyl-CoA => (4Z,7Z,10Z,13Z,16Z,19Z)-Docosahexaenoyl-CoA. (4Z,7Z,10Z,13Z,16Z,19Z)-Docosahexaenoyl-CoA + Acetyl-CoA <=> CoA + (6Z,9Z,12Z,15Z,18Z,21Z)-3-Oxotetracosahexaenoyl-CoA (R07937, EC 2.3.1.16, 2.3.1.176). Catalysed by acetyl-CoA acyltransferase 1: 101972042, 101973579; sterol carrier protein 2: Scp2 (101965342).
5. New starting compound: (6Z,9Z,12Z,15Z,18Z)-Tetracosapentaenoyl-CoA => (2E,6Z,9Z,12Z,15Z,18Z)-Tetracosahexaenoyl-CoA. (6Z,9Z,12Z,15Z,18Z)-Tetracosapentaenoyl-CoA + Oxygen <=> (2E,6Z,9Z,12Z,15Z,18Z)-Tetracosahexaenoyl-CoA + Hydrogen peroxide (R07950, EC 1.3.3.6). Catalysed by acyl-CoA oxidase: Acox3, Acox1.
6. (2E,6Z,9Z,12Z,15Z,18Z)-Tetracosahexaenoyl-CoA => (3R,6Z,9Z,12Z,15Z,18Z)-3-Hydroxytetracosapentaenoyl-CoA. (3R,6Z,9Z,12Z,15Z,18Z)-3-Hydroxytetracosapentaenoyl-CoA <=> (2E,6Z,9Z,12Z,15Z,18Z)-Tetracosahexaenoyl-CoA + H2O (R07951, EC 4.2.1.119). Catalysed by (3R)-3-hydroxyacyl-CoA dehydrogenase / 3a,7a,12a-trihydroxy-5b-cholest-24-enoyl-CoA hydratase / enoyl-CoA hydratase 2: 101970390, Hsd17b4.
7. (3R,6Z,9Z,12Z,15Z,18Z)-3-Hydroxytetracosapentaenoyl-CoA => (6Z,9Z,12Z,15Z,18Z)-3-Oxotetracosapentaenoyl-CoA. (3R,6Z,9Z,12Z,15Z,18Z)-3-Hydroxytetracosapentaenoyl-CoA + NAD+ <=> (6Z,9Z,12Z,15Z,18Z)-3-Oxotetracosapentaenoyl-CoA + NADH + H+ (R07952, EC 1.1.1.-). Catalysed by (3R)-3-hydroxyacyl-CoA dehydrogenase / 3a,7a,12a-trihydroxy-5b-cholest-24-enoyl-CoA hydratase / enoyl-CoA hydratase 2: 101970390, Hsd17b4.
8. (6Z,9Z,12Z,15Z,18Z)-3-Oxotetracosapentaenoyl-CoA => (4Z,7Z,10Z,13Z,16Z)-Docosapentaenoyl-CoA. (4Z,7Z,10Z,13Z,16Z)-Docosapentaenoyl-CoA + Acetyl-CoA <=> CoA + (6Z,9Z,12Z,15Z,18Z)-3-Oxotetracosapentaenoyl-CoA (R07953, EC 2.3.1.16, 2.3.1.176). Catalysed by acetyl-CoA acyltransferase 1: 101972042, 101973579; sterol carrier protein 2: Scp2.

[Further reactions]
- (4Z,7Z,10Z,13Z,16Z,19Z)-Docosahexaenoyl-CoA => (4Z,7Z,10Z,13Z,16Z,19Z)-Docosahexaenoic acid. (4Z,7Z,10Z,13Z,16Z,19Z)-Docosahexaenoyl-CoA + H2O <=> CoA + (4Z,7Z,10Z,13Z,16Z,19Z)-Docosahexaenoic acid (R08180, EC 3.1.2.2). Catalysed by acyl-coenzyme A thioesterase 1/2/4: 101972642, Acot4 (101972922).
- Palmitoyl-CoA => Hexadecanoic acid. Palmitoyl-CoA + H2O <=> CoA + Hexadecanoic acid (R01274, EC 3.1.2.2). Catalysed by acyl-coenzyme A thioesterase 1/2/4: 101972642, Acot4; acyl-coenzyme A thioesterase 7: Acot7 (101970189).
- Palmitoyl-CoA => 3-Oxostearoyl-CoA + CO2 + CoA. Malonyl-CoA + Palmitoyl-CoA <=> 3-Oxostearoyl-CoA + CoA + CO2 (R07758, EC 2.3.1.199). Catalysed by elongation of very long chain fatty acids protein 6: Elovl6 (101964762).
- 3-Oxostearoyl-CoA + NADPH + H+ => NADP+ + 3-Hydroxyoctadecanoyl-CoA. 3-Oxostearoyl-CoA + NADPH + H+ <=> 3-Hydroxyoctadecanoyl-CoA + NADP+ (R07759, EC 1.1.1.330). Catalysed by 17beta-estradiol 17-dehydrogenase / very-long-chain 3-oxoacyl-CoA reductase: Hsd17b12 (101965649), 101969694.
- 3-Hydroxyoctadecanoyl-CoA => (2E)-Octadecenoyl-CoA. 3-Hydroxyoctadecanoyl-CoA <=> (2E)-Octadecenoyl-CoA + H2O (R07760, EC 4.2.1.134). Catalysed by very-long-chain (3R)-3-hydroxyacyl-CoA dehydratase: Hacd3 (101968178), Hacd4 (101968470), Hacd1 (101972673), Hacd2 (101977505).
- NADPH + H+ + (2E)-Octadecenoyl-CoA => Stearoyl-CoA. (2E)-Octadecenoyl-CoA + NADPH + H+ <=> Stearoyl-CoA + NADP+ (R07761, EC 1.3.1.93). Catalysed by very-long-chain enoyl-CoA reductase: Tecr (101972992).
- Stearoyl-CoA => Oleoyl-CoA. Stearoyl-CoA + 2 Ferrocytochrome b5 + Oxygen + 2 H+ <=> Oleoyl-CoA + 2 Ferricytochrome b5 + 2 H2O (R02222, EC 1.14.19.1). Catalysed by stearoyl-CoA desaturase (Delta-9 desaturase): 101964310, 101965270, 101965950, 101966452, Scd5 (101972336).
- Oleoyl-CoA => (9Z)-Octadecenoic acid. Oleoyl-CoA + H2O <=> CoA + (9Z)-Octadecenoic acid (R08176, EC 3.1.2.2). Catalysed by acyl-coenzyme A thioesterase 1/2/4: 101972642, Acot4; acyl-coenzyme A thioesterase 7: Acot7.
- Linoleoyl-CoA => gamma-Linolenoyl-CoA. Linoleoyl-CoA + 2 Ferrocytochrome b5 + Oxygen + 2 H+ <=> gamma-Linolenoyl-CoA + 2 Ferricytochrome b5 + 2 H2O (R03814, EC 1.14.19.3). Catalysed by acyl-CoA 6-desaturase (Delta-6 desaturase): Fads2 (101971427).
- gamma-Linolenoyl-CoA => (6Z,9Z,12Z)-Octadecatrienoic acid. gamma-Linolenoyl-CoA + H2O <=> CoA + (6Z,9Z,12Z)-Octadecatrienoic acid (R08181, EC 3.1.2.2). Catalysed by acyl-coenzyme A thioesterase 1/2/4: 101972642, Acot4; acyl-coenzyme A thioesterase 7: Acot7.
- Linoleoyl-CoA => Linoleate. Linoleoyl-CoA + H2O <=> CoA + Linoleate (R08177, EC 3.1.2.2). Catalysed by acyl-coenzyme A thioesterase 1/2/4: 101972642, Acot4; acyl-coenzyme A thioesterase 7: Acot7.
- (9Z,12Z,15Z)-Octadecatrienoyl-CoA => (6Z,9Z,12Z,15Z)-Octadecatetraenoyl-CoA. (9Z,12Z,15Z)-Octadecatrienoyl-CoA + 2 Ferrocytochrome b5 + Oxygen + 2 H+ <=> (6Z,9Z,12Z,15Z)-Octadecatetraenoyl-CoA + 2 Ferricytochrome b5 + 2 H2O (R07933, EC 1.14.19.3). Catalysed by acyl-CoA 6-desaturase (Delta-6 desaturase): Fads2.
- (9Z,12Z,15Z)-Octadecatrienoyl-CoA => (9Z,12Z,15Z)-Octadecatrienoic acid. (9Z,12Z,15Z)-Octadecatrienoyl-CoA + H2O <=> CoA + (9Z,12Z,15Z)-Octadecatrienoic acid (R08178, EC 3.1.2.2). Catalysed by acyl-coenzyme A thioesterase 1/2/4: 101972642, Acot4; acyl-coenzyme A thioesterase 7: Acot7.
- Oleoyl-CoA => (6Z,9Z)-Octadecadienoyl-CoA. Oleoyl-CoA + 2 Ferrocytochrome b5 + Oxygen + 2 H+ <=> (6Z,9Z)-Octadecadienoyl-CoA + 2 Ferricytochrome b5 + 2 H2O (R12167, EC 1.14.19.3). Catalysed by acyl-CoA 6-desaturase (Delta-6 desaturase): Fads2.
- Stearoyl-CoA => Octadecanoic acid. Stearoyl-CoA + H2O <=> CoA + Octadecanoic acid (R08174, EC 3.1.2.2). Catalysed by acyl-coenzyme A thioesterase 1/2/4: 101972642, Acot4; acyl-coenzyme A thioesterase 7: Acot7.
- Eicosanoyl-CoA => Icosanoic acid. Eicosanoyl-CoA + H2O <=> CoA + Icosanoic acid (R08175, EC 3.1.2.2). Catalysed by acyl-coenzyme A thioesterase 1/2/4: 101972642, Acot4.
- (9Z,12Z,15Z,18Z,21Z)-Tetracosapentaenoyl-CoA => (6Z,9Z,12Z,15Z,18Z,21Z)-Tetracosahexaenoyl-CoA. (9Z,12Z,15Z,18Z,21Z)-Tetracosapentaenoyl-CoA + 2 Ferrocytochrome b5 + Oxygen + 2 H+ <=> (6Z,9Z,12Z,15Z,18Z,21Z)-Tetracosahexaenoyl-CoA + 2 Ferricytochrome b5 + 2 H2O (R11110, EC 1.14.19.3). Catalysed by acyl-CoA 6-desaturase (Delta-6 desaturase): Fads2.
- (9Z,12Z,15Z,18Z)-Tetracosatetraenoyl-CoA => (6Z,9Z,12Z,15Z,18Z)-Tetracosapentaenoyl-CoA. (9Z,12Z,15Z,18Z)-Tetracosatetraenoyl-CoA + 2 Ferrocytochrome b5 + Oxygen + 2 H+ <=> (6Z,9Z,12Z,15Z,18Z)-Tetracosapentaenoyl-CoA + 2 Ferricytochrome b5 + 2 H2O (R11111, EC 1.14.19.3). Catalysed by acyl-CoA 6-desaturase (Delta-6 desaturase): Fads2.
- Icosenoyl-CoA => (8Z,11Z)-Icosadienoyl-CoA. Icosenoyl-CoA + 2 Ferrocytochrome b5 + Oxygen + 2 H+ <=> (8Z,11Z)-Icosadienoyl-CoA + 2 Ferricytochrome b5 + 2 H2O (R12168, EC 1.14.19.3). Catalysed by acyl-CoA 6-desaturase (Delta-6 desaturase): Fads2.
- (8Z,11Z)-Icosadienoyl-CoA => (5Z,8Z,11Z)-Icosatrienoyl-CoA. (8Z,11Z)-Icosadienoyl-CoA + 2 Ferrocytochrome b5 + Oxygen + 2 H+ <=> (5Z,8Z,11Z)-Icosatrienoyl-CoA + 2 Ferricytochrome b5 + 2 H2O (R12169, EC 1.14.19.44). Catalysed by acyl-CoA (8-3)-desaturase (Delta-5 desaturase): Fads1 (101971137).
- (11Z,14Z,17Z)-Icosatrienoyl-CoA => (8Z,11Z,14Z,17Z)-Icosatetraenoyl-CoA. (11Z,14Z,17Z)-Icosatrienoyl-CoA + 2 Ferrocytochrome b5 + Oxygen + 2 H+ <=> (8Z,11Z,14Z,17Z)-Icosatetraenoyl-CoA + 2 Ferricytochrome b5 + 2 H2O (R12170, EC 1.14.19.3). Catalysed by acyl-CoA 6-desaturase (Delta-6 desaturase): Fads2.
- (8Z,11Z,14Z,17Z)-Icosatetraenoyl-CoA => (5Z,8Z,11Z,14Z,17Z)-Icosapentaenoyl-CoA. (8Z,11Z,14Z,17Z)-Icosatetraenoyl-CoA + 2 Ferrocytochrome b5 + Oxygen + 2 H+ <=> (5Z,8Z,11Z,14Z,17Z)-Icosapentaenoyl-CoA + 2 Ferricytochrome b5 + 2 H2O (R11060, EC 1.14.19.44). Catalysed by acyl-CoA (8-3)-desaturase (Delta-5 desaturase): Fads1.
- (5Z,8Z,11Z,14Z,17Z)-Icosapentaenoyl-CoA => (5Z,8Z,11Z,14Z,17Z)-Icosapentaenoic acid. (5Z,8Z,11Z,14Z,17Z)-Icosapentaenoyl-CoA + H2O <=> CoA + (5Z,8Z,11Z,14Z,17Z)-Icosapentaenoic acid (R08179, EC 3.1.2.2). Catalysed by acyl-coenzyme A thioesterase 1/2/4: 101972642, Acot4.
- (11Z,14Z)-Icosadienoyl-CoA => 8,11,14-Eicosatrienoyl-CoA. (11Z,14Z)-Icosadienoyl-CoA + 2 Ferrocytochrome b5 + Oxygen + 2 H+ <=> 8,11,14-Eicosatrienoyl-CoA + 2 Ferricytochrome b5 + 2 H2O (R12171, EC 1.14.19.3). Catalysed by acyl-CoA 6-desaturase (Delta-6 desaturase): Fads2.
- 8,11,14-Eicosatrienoyl-CoA => Dihomo-gamma-linolenate. 8,11,14-Eicosatrienoyl-CoA + H2O <=> CoA + Dihomo-gamma-linolenate (R08182, EC 3.1.2.2). Catalysed by acyl-coenzyme A thioesterase 1/2/4: 101972642, Acot4.
- 8,11,14-Eicosatrienoyl-CoA => Arachidonyl-CoA. 8,11,14-Eicosatrienoyl-CoA + 2 Ferrocytochrome b5 + Oxygen + 2 H+ <=> Arachidonyl-CoA + 2 Ferricytochrome b5 + 2 H2O (R11059, EC 1.14.19.44). Catalysed by acyl-CoA (8-3)-desaturase (Delta-5 desaturase): Fads1.
- Arachidonyl-CoA => Arachidonate. Arachidonyl-CoA + H2O <=> CoA + Arachidonate (R08183, EC 3.1.2.2). Catalysed by acyl-coenzyme A thioesterase 1/2/4: 101972642, Acot4.
- Palmitoyl-CoA => Sapienoyl-CoA. Palmitoyl-CoA + 2 Ferrocytochrome b5 + Oxygen + 2 H+ <=> Sapienoyl-CoA + 2 Ferricytochrome b5 + 2 H2O (R12172, EC 1.14.19.3). Catalysed by acyl-CoA 6-desaturase (Delta-6 desaturase): Fads2.
- Palmitoyl-CoA => Palmitoleoyl-CoA. Palmitoyl-CoA + 2 Ferrocytochrome b5 + Oxygen + 2 H+ <=> Palmitoleoyl-CoA + 2 Ferricytochrome b5 + 2 H2O (R12173, EC 1.14.19.1). Catalysed by stearoyl-CoA desaturase (Delta-9 desaturase): 101964310, 101965270, 101965950, 101966452, Scd5.

[Other genes on the map]
- Elovl1 (101954292): elongation of very long chain fatty acids protein 1 [K10247; EC 2.3.1.199]
- 101955374: elongation of very long chain fatty acids protein 5 [K10244; EC 2.3.1.199]
- Elovl5 (101957196): elongation of very long chain fatty acids protein 5 [K10244; EC 2.3.1.199]
- 101963600: elongation of very long chain fatty acids protein 5 [K10244; EC 2.3.1.199]
- Baat (101974093): bile acid-CoA:amino acid N-acyltransferase isoform X2 [K00659; EC 2.3.1.65, 3.1.2.27, 3.1.2.2]
- Elovl3 (101975803): elongation of very long chain fatty acids protein 3 isoform X2 [K10248; EC 2.3.1.199]
- Elovl7 (101976224): elongation of very long chain fatty acids protein 7 isoform X1 [K10250; EC 2.3.1.199]
- Elovl4 (101976819): elongation of very long chain fatty acids protein 4 [K10249; EC 2.3.1.199]
- Elovl2 (101977837): elongation of very long chain fatty acids protein 2 [K10205; EC 2.3.1.199]

[Compounds on the reference map, across all species]
Palmitoyl-CoA; Arachidonate; Hexadecanoic acid; Stearoyl-CoA; Oleoyl-CoA; (9Z)-Octadecenoic acid; Oleoyl-[acyl-carrier protein]; Octadecanoic acid; Linoleate; Eicosanoyl-CoA; Linoleoyl-CoA; Arachidonyl-CoA; gamma-Linolenoyl-CoA; Dihomo-gamma-linolenate; 8,11,14-Eicosatrienoyl-CoA; Octadecanoyl-[acyl-carrier protein]; Hexadecanoyl-[acp]; Icosanoic acid; (6Z,9Z,12Z)-Octadecatrienoic acid; (9Z,12Z,15Z)-Octadecatrienoic acid; (5Z,8Z,11Z,14Z,17Z)-Icosapentaenoic acid; (4Z,7Z,10Z,13Z,16Z,19Z)-Docosahexaenoic acid; Docosanoic acid; Erucic acid; Tetracosanoic acid; (15Z)-Tetracosenoic acid; Linoleoyl-[acyl-carrier protein]; alpha-Linolenoyl-ACP; (9Z,12Z,15Z)-Octadecatrienoyl-CoA; (6Z,9Z,12Z,15Z)-Octadecatetraenoyl-CoA; (8Z,11Z,14Z,17Z)-Icosatetraenoyl-CoA; (5Z,8Z,11Z,14Z,17Z)-Icosapentaenoyl-CoA; (7Z,10Z,13Z,16Z,19Z)-Docosapentaenoyl-CoA; (9Z,12Z,15Z,18Z,21Z)-Tetracosapentaenoyl-CoA; (6Z,9Z,12Z,15Z,18Z,21Z)-Tetracosahexaenoyl-CoA; (4Z,7Z,10Z,13Z,16Z,19Z)-Docosahexaenoyl-CoA; (7Z,10Z,13Z,16Z)-Docosatetraenoyl-CoA; (9Z,12Z,15Z,18Z)-Tetracosatetraenoyl-CoA; (6Z,9Z,12Z,15Z,18Z)-Tetracosapentaenoyl-CoA; (4Z,7Z,10Z,13Z,16Z)-Docosapentaenoyl-CoA; (11Z,14Z,17Z)-Icosatrienoyl-CoA; (11Z,14Z)-Icosadienoyl-CoA; (7Z,10Z,13Z,16Z,19Z)-Docosapentaenoic acid; Icosatrienoic acid; Icosadienoic acid; Icosenoic acid; Adrenic acid; Docosanoyl-CoA; Tetracosanoyl-CoA; Icosenoyl-CoA; Docosenoyl-CoA; Tetracosenoyl-CoA; (13Z,16Z)-Docosadienoic acid; (13Z,16Z)-Docosadienoyl-CoA; Ximenoyl-CoA; Palmitoleoyl-CoA; Cerotoyl-CoA; Montanoyl-CoA; (6Z,9Z)-Octadecadienoyl-CoA; (8Z,11Z)-Icosadienoyl-CoA; (5Z,8Z,11Z)-Icosatrienoyl-CoA; (7Z,10Z,13Z)-Docosatrienoyl-CoA; Sapienoyl-CoA; cis-Vaccenoyl-CoA; Paullinoyl-CoA; (11Z,14Z,17Z,20Z,23Z)-Hexacosapentaenoyl-CoA; (13Z,16Z,19Z,22Z,25Z)-Octacosapentaenoyl-CoA; (8Z,11Z,14Z,17Z,20Z,23Z)-Hexacosahexaenoyl-CoA; (10Z,13Z,16Z,19Z,22Z,25Z)-Octacosahexaenoyl-CoA; (11Z,14Z,17Z,20Z)-Hexacosatetraenoyl-CoA; (13Z,16Z,19Z,22Z)-Octacosatetraenoyl-CoA; (8Z,11Z,14Z,17Z,20Z)-Hexacosapentaenoyl-CoA; (10Z,13Z,16Z,19Z,22Z)-Octacosapentaenoyl-CoA; (6Z,9Z)-Hexadecadienoyl-CoA

Name of this pathway: Biosynthesis of unsaturated fatty acids - Ictidomys tridecemlineatus (thirteen-lined ground squirrel)
KEGG pathway iti01040
Class: Metabolism > Lipid metabolism

[Modules complete in this genome]
- Fatty acid elongation in endoplasmic reticulum (M00415)
- beta-Oxidation, peroxisome, VLCFA (M00861)
